# Plant reproduction > fertilization > karyogamy factor (GEX1)

Organism: Manihot esculenta
Source: MapMan bin assignment (MapMan store resource 540)

Genes assigned to this bin (1):
- LOC110609888 (protein GAMETE EXPRESSED 1)

Identifier: 28.3.6
Parent bin: Plant reproduction > fertilization
